Cell division > asymmetric cell division > plasma membrane-to-nucleus signalling factor (BRX)
Lotus japonicus, MapMan bin assignment (MapMan store resource 543)

Identifier: 13.8.3
Parent bin: Cell division > asymmetric cell division

Genes assigned to this bin (4):
- lotjagi3g1v0416900
- lotjagi4g1v0145500
- lotjagi4g1v0327400
- lotjagi6g1v0227200
